# Flagellar assembly - Actinosynnema pretiosum
KEGG pathway apre02040
Organism: Actinosynnema pretiosum (Prokaryotes > Bacteria > Actinomycetota > Actinosynnema)
Genes are placed on KEGG's reference pathway by orthology. The organism may not use every step.
Class: Cellular Processes > Cell motility

[Genes]
  CNX65_11960: flagellar hook-basal body protein FliE [K02408]
  fliF (CNX65_11955): flagellar M-ring protein FliF [K02409]
  fliG (CNX65_11950): flagellar motor switch protein FliG [K02410]
  CNX65_11945: flagellar assembly protein [K02411]
  CNX65_11940: EscN/YscN/HrcN family type III secretion system ATPase [K02412; EC 7.4.2.8]
  CNX65_11935: cell envelope biogenesis protein TolA [K02413]
  CNX65_11925: hypothetical protein [K02414]
  CNX65_11895: flagellar basal body-associated protein FliL [K02415]
  CNX65_11890: flagellar motor switch protein FliM [K02416]
  fliN (CNX65_11885): flagellar motor switch protein FliN [K02417]
  fliP (CNX65_11875): flagellar biosynthetic protein FliP [K02419]
  fliQ (CNX65_11870): flagellar biosynthetic protein FliQ [K02420]
  CNX65_11865: flagellar biosynthetic protein FliR [K02421]
  flhA (CNX65_11780): EscV/YscV/HrcV family type III secretion system export apparatus protein [K02400]
  CNX65_11860: type III secretion protein [K02401]
  flgB (CNX65_11970): flagellar basal body rod protein FlgB [K02387]
  CNX65_11965: flagellar basal-body rod protein FlgC [K02388]
  CNX65_11920: flagellar hook capping protein [K02389]
  CNX65_11915: hypothetical protein [K02390]
  CNX65_12005: flagellar hook-associated protein FlgK [K02396]
  CNX65_12010: flagellar hook-associated protein 3 [K02397]
  CNX65_11990: flagellin [K02406]
  CNX65_11985: flagellar hook protein [K02407]
  fliS (CNX65_11980): flagellar export chaperone FliS [K02422]
  CNX65_11905: motility protein A [K02556]
  CNX65_11900: flagellar motor protein MotB [K02557]
  CNX65_09490: RNA polymerase subunit sigma [K03086]
  CNX65_07485: RNA polymerase subunit sigma [K03086]
  CNX65_16335: RNA polymerase subunit sigma-70 [K03086]
  CNX65_11995: FliA/WhiG family RNA polymerase sigma factor [K02405]
  CNX65_29020: FliA/WhiG family RNA polymerase sigma factor [K02405]
